One subsystem of SRR22360824_bin.21 (ParkinsonLab/Chicken_microbiome), a genome-scale metabolic model of Candidatus Gallimonas gallistercoris: 3 reactions and 3 genes.

1. Cysteine hydrogen-sulfide-lyase (adding HCN), EC 4.4.1.9
   HCN + Cysteine ⇌ H+ + H2S + L-3-Cyanoalanine  (cytosol)
   Genes: k141_53281_6599_7687

2. L-cysteine hydrogen-sulfide-lyase (adding HCN), EC 4.4.1.9
   L-Cysteine + HCN → H+ + H2S + L-3-Cyanoalanine  (cytosol)
   Genes: k141_179328_1578_2978

3. Cysteine hydrogen-sulfide-lyase (adding HCN), EC 4.4.1.9
   HCN + D-Cysteine → H+ + H2S + L-3-Cyanoalanine  (cytosol)
   Genes: k141_203966_5464_3485

Subsystem: cyanide degradation